UDP-N-acetyl-alpha-D-glucosamine biosynthesis in Paenibacillus taihuensis

Class: Nucleotide-sugar biosynthesis. Proteins placed by automatic annotation (unreviewed entries).

Sub-pathway: UDP-N-acetyl-alpha-D-glucosamine from N-acetyl-alpha-D-glucosamine 1-phosphate
Step 1 of 1: UDP-N-acetylglucosamine diphosphorylase (EC 2.7.7.23); glucosamine-1-phosphate N-acetyltransferase (EC 2.3.1.157). Genes: glmU (A8990_15022, A0A3D9R0M7)
  N-acetyl-alpha-D-glucosamine 1-phosphate + UTP + H(+) = UDP-N-acetyl-alpha-D-glucosamine + diphosphate [RHEA:13509]
  alpha-D-glucosamine 1-phosphate + acetyl-CoA = N-acetyl-alpha-D-glucosamine 1-phosphate + CoA + H(+) [RHEA:13725]
